# LOC103842849 targets

Organism: Brassica rapa
Source: PlantRegMap
Method: promoter motif matches that lie in conserved elements or pass the FunTFBS conservation filter

Targets with a functional binding site (FunTFBS) (111):
LOC103851137, LOC103851128, LOC103853542, LOC103860419, LOC103832495, LOC103861356, LOC103829330, LOC103864138, LOC103872126, LOC103852789, LOC103834511, LOC103863377, LOC103871624, LOC103862516, LOC103862931, LOC103851375, LOC103843403, LOC103862199, LOC103842578, LOC103864476, LOC103859011, LOC103867390, LOC103841698, LOC103836314, LOC103829568,
LOC103835703, LOC103865357, LOC103831666, LOC103850135, LOC103869660, LOC103868252, LOC103836310, LOC103853214, LOC103866104, LOC103835380, LOC103868650, LOC103872592, LOC103870435, LOC103866871, LOC103861023, LOC103869052, LOC103843874, TRNAE-UUC, LOC103847533, LOC103849458, LOC103847378, LOC103837307, LOC103860298, LOC103866199, LOC103849983,
LOC103840275, LOC103834294, LOC103848989, LOC103857269, LOC103835053, LOC103866106, LOC103841819, LOC103870881, LOC103828001, LOC103862317, LOC103873896, LOC103872038, LOC103842159, LOC103870197, LOC103867499, LOC103872395, LOC103848200, LOC103853845, LOC103859505, LOC103839288, LOC103856546, LOC103835892, LOC103859175, LOC103834946, LOC103858343,
TRNAS-GCU, LOC103851454, LOC103837821, LOC103866386, LOC103845754, LOC103855885, LOC103857558, LOC103834367, LOC103833087, LOC103855493, LOC103863327, LOC103863012, LOC103828617, LOC103841780, LOC103849474, LOC103865043, LOC103860548, LOC103844091, LOC103836235, LOC103871671, LOC103836475, LOC103874627, LOC103844092, LOC103869329, LOC103857642,
LOC103871807, LOC103855496, LOC103868852, LOC103858170, LOC103864307, LOC103852254, LOC103867954, LOC103851096, LOC103847439, LOC103844832, LOC103867436

Targets with a motif in a conserved element (496):
LOC103842879, LOC103862328, LOC103835785, LOC103839576, LOC103833305, LOC103833611, LOC103859985, LOC103840710, LOC103854904, LOC103845565, LOC103865021, LOC103847791, LOC103864073, LOC103859846, LOC103847061, LOC103856922, LOC103873006, LOC103870866, LOC103839508, LOC103871589, LOC103850692, LOC103864466, LOC103847219, LOC103843234, LOC103249142,
LOC103862269, LOC103838348, LOC103864743, LOC103865848, LOC103858790, LOC103866506, LOC103828091, LOC103873312, LOC103830476, LOC103853722, LOC103833998, LOC103862567, LOC103871932, LOC103845758, LOC103862052, LOC103856949, LOC103852195, LOC103865942, LOC103869155, LOC103828167, LOC103846575, LOC103859897, LOC103853090, LOC103862436, LOC103850421,
LOC103863631, LOC103859019, LOC103832977, LOC103850372, LOC103827724, LOC103856389, LOC103831074, LOC103833144, LOC103830582, LOC103857398, LOC103842453, LOC103827559, LOC103874188, LOC103858995, LOC103854870, LOC103828802, LOC103829175, LOC103872001, LOC103857211, LOC103863224, LOC103860603, LOC103852535, LOC103837904, LOC103867124, LOC103862381,
LOC103851465, LOC103850483, LOC103863443, LOC103841562, LOC103874562, LOC103839138, LOC103863323, LOC103868100, LOC103837814, LOC103838076, LOC103859493, LOC103857960, LOC103849256, LOC103867062, LOC103860021, LOC103874175, LOC103858987, LOC103854257, LOC103833700, LOC103851133, LOC103869503, LOC103833939, LOC103827885, LOC103858996, LOC103838997,
LOC103852760, LOC103868559, LOC103841722, LOC103866615, TRNAK-CUU, LOC103870475, LOC103846223, LOC103858584, LOC103841407, LOC103851010, LOC103853010, LOC103837671, LOC103865859, LOC103859188, LOC103864252, LOC103856078, LOC103872732, LOC103851135, LOC103844593, LOC103828704, LOC103866277, LOC103834955, LOC103861576, LOC103848970, LOC103832972,
LOC103834684, LOC103859472, LOC103866404, LOC103830256, LOC103851562, LOC103865108, LOC103848842, LOC103858588, LOC103831731, LOC103875432, LOC103849647, LOC103860884, LOC103838213, LOC103875280, LOC103859783, LOC103830909, LOC103834289, TRNAR-UCU, LOC103837672, LOC103829813, LOC103844285, LOC103827883, LOC103836223, LOC103860446, LOC103832579,
LOC103860664, LOC103875258, LOC103830070, LOC103863599, LOC103864248, LOC103843637, LOC103863572, LOC103846542, LOC103858450, LOC103874467, LOC103830955, LOC103846545, LOC103848571, LOC103833435, LOC103849768, LOC103829463, LOC103873243, LOC103863483, LOC103864806, LOC103838561, LOC103862682, LOC103836204, LOC103859154, LOC103861021, LOC103831882,
LOC103834426, LOC103833343, LOC103854788, LOC103834443, LOC103858058, LOC103850330, LOC103865766, LOC103867665, LOC103845359, LOC103855718, TRNAC-GCA, TRNAL-AAG, LOC103849769, LOC103867247, LOC103872585, LOC103850360, LOC103829240, LOC103853828, LOC103870869, LOC103851932, LOC103835304, LOC103862271, LOC103865226, LOC103844265, LOC103833912,
LOC103831657, LOC103850437, LOC103843993, LOC103856977, LOC103832773, LOC103858888, LOC103840925, LOC103872897, LOC103866399, LOC103842813, LOC103870741, LOC103851644, LOC103871199, LOC103858801, LOC103860214, LOC103831877, LOC103834679, LOC103850961, LOC103864103, LOC103859791, LOC103849143, LOC103857972, LOC103851089, LOC103836356, LOC103859913,
LOC103869930, LOC103845981, LOC103842575, LOC103862045, LOC103863433, LOC103873954, LOC103874359, LOC103845257, LOC103865309, LOC103857342, LOC103844382, LOC103867350, LOC103846377, LOC103835082, LOC103860474, LOC103839909, LOC103867160, LOC103875289, LOC103872507, LOC103846819, LOC103846583, LOC103862563, LOC103842552, LOC103855981, LOC103863091,
LOC103851053, LOC103842871, LOC103834962, LOC103839646, LOC103861672, LOC103839348, LOC103843656, LOC103853264, LOC103864199, LOC103866982, LOC103874825, LOC103850222, LOC103865574, LOC103827835, LOC103853800, LOC103837085, LOC103864724, LOC103837511, LOC103840484, LOC103846380, LOC103845651, LOC103847711, LOC103850344, LOC103827803, LOC103866536,
LOC103853204, LOC103872233, LOC103864337, LOC103836020, LOC103840983, LOC103852168, LOC103839665, LOC103855475, LOC103837501, LOC103864722, LOC103856010, LOC103869742, LOC103837924, LOC103833789, LOC103873576, LOC103856158, LOC103844367, LOC103848419, LOC103866617, LOC103866431, LOC103838171, LOC103849000, LOC103833990, LOC103831297, LOC103835926,
LOC103850868, LOC103854902, LOC103862447, LOC103838614, LOC103868319, LOC103849598, LOC103858396, LOC103863501, LOC103840108, LOC103865564, LOC103853373, LOC103856162, LOC103862090, LOC103832035, TRNAY-GUA, LOC103850335, LOC103843426, LOC103848204, LOC103853835, LOC103837597, LOC103846427, LOC103858567, LOC103845655, LOC103844348, LOC103835574,
LOC103865733, LOC103850813, LOC103868667, LOC103848471, LOC103856079, LOC103851697, LOC103850621, LOC103841251, LOC103853645, LOC103852304, LOC103871985, LOC103828324, LOC103858749, LOC103836398, LOC103855633, LOC103836629, LOC103837233, LOC103865991, LOC103868556, LOC103861942, LOC103832348, LOC103838228, LOC103858617, LOC103846820, LOC103865643,
LOC103846130, LOC103866482, LOC103844841, LOC103867284, LOC103829413, LOC103832114, LOC103829671, LOC103835645, LOC103831452, LOC103873026, LOC103845488, LOC103867698, LOC103862778, LOC103861428, LOC103867960, LOC103864185, LOC103860467, LOC103835431, LOC103841859, LOC103867229, LOC103854479, LOC103869809, LOC103837607, LOC103828545, LOC103830657,
LOC103869345, LOC103832452, LOC103841363, LOC103842650, LOC103862829, LOC103835478, LOC103846486, LOC103856923, LOC103838443, LOC103838936, LOC103869633, LOC103840773, LOC103829204, LOC103835076, LOC103829766, LOC103873786, LOC103874910, LOC103837331, LOC103851132, LOC103835968, LOC103839279, LOC103859590, LOC103837916, LOC103836473, LOC103842802,
LOC103854608, LOC103836648, LOC103866223, LOC103866445, LOC103874092, LOC103852048, LOC103850373, LOC103830478, LOC103848606, LOC103836635, LOC103845262, LOC103851538, LOC103840037, LOC103845232, LOC103837350, LOC103827668, LOC103851891, LOC103829415, LOC103837660, LOC103857582, LOC103844514, LOC103833858, LOC103836640, LOC103855203, LOC103849722,
LOC103856128, TRNAF-GAA, LOC103851079, LOC103860948, LOC103871109, LOC103828594, LOC103873380, LOC103835174, LOC103866772, LOC103846498, LOC103835432, LOC103845579, LOC103867544, LOC103872117, LOC103836700, LOC103866462, LOC103846955, TRNAE-CUC, LOC103843843, LOC103867306, LOC103838237, LOC103837553, LOC103855041, LOC103848570, LOC103857439,
LOC103861583, LOC103842880, LOC103868076, LOC103863485, LOC103831513, TRNAN-GUU, LOC103870360, LOC103844516, LOC103843220, LOC103854231, LOC103873253, LOC103872665, LOC103837683, LOC103844620, LOC103842651, LOC103847649, LOC103249159, LOC103855810, LOC103867174, LOC103865647, LOC103843014, LOC103843155, LOC103847188, LOC103853229, LOC103827711,
LOC103858402, LOC103857323, LOC103833147, LOC103862506, LOC103844970, LOC103838815, LOC103833854, LOC103860914, LOC103855402, LOC103841308, LOC103858548, LOC103837872, LOC103844396, LOC103873544, LOC103852716, LOC103846651, LOC103866095, LOC103832939, LOC103830317, LOC103833000, LOC103845063

Product: transcription factor MYB58
